Organism: Erigeron canadensis
Source: MapMan bin assignment (PLAZA 5.0)

Genes assigned to this bin (2):
- ECA246G3175
- ECA232G0781

MapMan bin: Coenzyme metabolism > chlorophyll metabolism > chlorophyll biosynthesis > de novo phytyl-diphosphate biosynthesis > geranylgeranyl reductase (CHLP)
Identifier: 7.13.1.8.1
Parent bin: Coenzyme metabolism > chlorophyll metabolism > chlorophyll biosynthesis > de novo phytyl-diphosphate biosynthesis
